S-adenosyl-L-methionine biosynthesis in Planotetraspora kaengkrachanensis

Class: Amino-acid biosynthesis. Proteins placed by automatic annotation (unreviewed entries).

Sub-pathway: S-adenosyl-L-methionine from L-methionine
Step 1 of 1: methionine adenosyltransferase (EC 2.5.1.6). Genes: metK (Pka01_02120, A0A8J3M4V9)
  L-methionine + ATP + H2O = S-adenosyl-L-methionine + phosphate + diphosphate [RHEA:21080]
